Lysosome - Pogona vitticeps (central bearded dragon)
KEGG pathway pvt04142
Organism: Pogona vitticeps (central bearded dragon) (Eukaryotes > Animals > Reptiles > Squamata)
Projected from a reference pathway through KEGG orthologs, so not all of it need apply to this organism.
Class: Cellular Processes > Transport and catabolism

Lysosomes are membrane-delimited organelles in animal cells serving as the cell's main digestive compartment to which all sorts of macromolecules are delivered for degradation. They contain more than 40 hydrolases in an acidic environment (pH of about 5). After synthesis in the ER, lysosomal enzymes are decorated with mannose-6-phosphate residues, which are recognized by mannose-6-phosphate receptors in the trans-Golgi network. They are packaged into clathrin-coated vesicles and are transported to late endosomes. Substances for digestion are acquired by the lysosomes via a series of processes including endocytosis, phagocytosis, and autophagy.

## Genes
* PIKFYVE (110072395): 1-phosphatidylinositol 3-phosphate 5-kinase isoform X1 [K00921; EC 2.7.1.150]
* 110070875: putative lysosomal acid lipase/cholesteryl ester hydrolase [K01052; EC 3.1.1.13]
* 110083105: lysosomal acid lipase/cholesteryl ester hydrolase-like [K01052; EC 3.1.1.13]
* 110083117: gastric triacylglycerol lipase-like [K01052; EC 3.1.1.13]
* PPT2 (110071327): lysosomal thioesterase PPT2-A-like [K01074; EC 3.1.2.22]
* PPT1 (110082514): palmitoyl-protein thioesterase 1 [K01074; EC 3.1.2.22]
* NAGPA (110087126): N-acetylglucosamine-1-phosphodiester alpha-N-acetylglucosaminidase [K01125; EC 3.1.4.45]
* GALNS (110076238): N-acetylgalactosamine-6-sulfatase isoform X1 [K01132; EC 3.1.6.4]
* ARSA (110084412): arylsulfatase A [K01134; EC 3.1.6.8]
* ARSB (110084605): arylsulfatase B [K01135; EC 3.1.6.12]
* IDS (110082990): iduronate 2-sulfatase isoform X1 [K01136; EC 3.1.6.13]
* 110072145: N-acetylglucosamine-6-sulfatase-like [K01137; EC 3.1.6.14]
* GNS (110075098): N-acetylglucosamine-6-sulfatase [K01137; EC 3.1.6.14]
* DNASE2 (110078007): deoxyribonuclease-2-alpha [K01158; EC 3.1.22.1]
* DNASE2B (110079740): deoxyribonuclease-2-beta [K01158; EC 3.1.22.1]
* NEU1 (110088697): sialidase-1 isoform X1 [K01186; EC 3.2.1.18]
* GLA (110084915): alpha-galactosidase A isoform X1 [K01189; EC 3.2.1.22]
* MANBA (110085343): beta-mannosidase isoform X1 [K01192; EC 3.2.1.25]
* GUSB (110084533): beta-glucuronidase [K01195; EC 3.2.1.31]
* HYAL2 (110076667): hyaluronidase-2 [K01197; EC 3.2.1.35]
* HYAL1 (110076674): hyaluronidase-1 [K01197; EC 3.2.1.35]
* HYAL3 (110076682): hyaluronidase-3 [K01197; EC 3.2.1.35]
* 110080634: hyaluronidase-4-like [K01197; EC 3.2.1.35]
* 110084064: hyaluronidase-like [K01197; EC 3.2.1.35]
* 110084065: hyaluronidase-4-like [K01197; EC 3.2.1.35]
* 110080992: glucosylceramidase-like [K01201; EC 3.2.1.45]
* 110081033: glucosylceramidase-like [K01201; EC 3.2.1.45]
* 110081058: glucosylceramidase-like isoform X1 [K01201; EC 3.2.1.45]
* GALC (110090986): galactocerebrosidase isoform X1 [K01202; EC 3.2.1.46]
* NAGA (110076094): alpha-N-acetylgalactosaminidase [K01204; EC 3.2.1.49]
* 110087036: alpha-N-acetylgalactosaminidase-like isoform X1 [K01204; EC 3.2.1.49]
* NAGLU (110074901): alpha-N-acetylglucosaminidase [K01205; EC 3.2.1.50]
* FUCA1 (110071229): tissue alpha-L-fucosidase [K01206; EC 3.2.1.51]
* FUCA2 (110089588): plasma alpha-L-fucosidase isoform X1 [K01206; EC 3.2.1.51]
* IDUA (110086254): alpha-L-iduronidase [K01217; EC 3.2.1.76]
* CTSC (110071074): dipeptidyl peptidase 1 [K01275; EC 3.4.14.1]
* TPP1 (110078112): tripeptidyl-peptidase 1 [K01279; EC 3.4.14.9]
* 110079223: mast cell protease 1A-like [K01319; EC 3.4.21.20]
* 110079299: duodenase-1-like [K01319; EC 3.4.21.20]
* CTSB (110070450): cathepsin B isoform X1 [K01363; EC 3.4.22.1]
* 110079244: cathepsin L1-like [K01365; EC 3.4.22.15]
* 110079295: cathepsin L1-like isoform X1 [K01365; EC 3.4.22.15]
* 110079320: cathepsin L1-like isoform X1 [K01365; EC 3.4.22.15]
* 110079322: cathepsin L1-like [K01365; EC 3.4.22.15]
* CTSL (110085548): cathepsin L1 isoform X1 [K01365; EC 3.4.22.15]
* CTSH (110091401): pro-cathepsin H [K01366; EC 3.4.22.16]
* CTSS (110081451): cathepsin S [K01368; EC 3.4.22.27]
* LGMN (110083625): legumain [K01369; EC 3.4.22.34]
* CTSK (110081453): cathepsin K isoform X1 [K01371; EC 3.4.22.38]
* CTSF (110088139): cathepsin F [K01373; EC 3.4.22.41]
* CTSO (110072780): cathepsin O [K01374; EC 3.4.22.42]
* CTSD (110076569): cathepsin D [K01379; EC 3.4.23.5]
* 110078570: LOW QUALITY PROTEIN: cathepsin D-like [K01379; EC 3.4.23.5]
* CTSE (110081416): cathepsin E [K01382; EC 3.4.23.34]
* AGA (110083560): N(4)-(beta-N-acetylglucosaminyl)-L-asparaginase [K01444; EC 3.5.1.26]
* 110086035: N(4)-(beta-N-acetylglucosaminyl)-L-asparaginase- like [K01444; EC 3.5.1.26]
* SGSH (110090123): N-sulphoglucosamine sulphohydrolase [K01565; EC 3.10.1.1]
* ATP6V1H (110080230): V-type H+-transporting ATPase subunit H [K02144]
* ATP6V1A (110076930): V-type proton ATPase catalytic subunit A [K02145; EC 7.1.2.2]
* 110088132: V-type proton ATPase catalytic subunit A-like [K02145; EC 7.1.2.2]
* ATP6V0D1 (110081300): V-type H+-transporting ATPase subunit d [K02146]
* ATP6V0D2 (110085117): V-type H+-transporting ATPase subunit d [K02146]
* ATP6V1B1 (110079830): V-type proton ATPase subunit B, kidney isoform [K02147]
* ATP6V1B2 (110089337): V-type proton ATPase subunit B, brain isoform [K02147]
* ATP6V1C1 (110073811): V-type H+-transporting ATPase subunit C [K02148]
* ATP6V1C2 (110080583): V-type H+-transporting ATPase subunit C [K02148]
* ATP6V1D (110082345): V-type H+-transporting ATPase subunit D [K02149]
* ATP6V1E1 (110076694): V-type H+-transporting ATPase subunit E [K02150]
* ATP6V1F (110089407): V-type H+-transporting ATPase subunit F [K02151]
* ATP6V1G3 (110074454): V-type H+-transporting ATPase subunit G [K02152]
* ATP6V1G2 (110088689): V-type H+-transporting ATPase subunit G [K02152]
* ATP6V1G1 (110089882): V-type H+-transporting ATPase subunit G [K02152]
* 110084058: V-type H+-transporting ATPase subunit e [K02153]
* ATP6V0E1 (110086105): V-type H+-transporting ATPase subunit e [K02153]
* ATP6V0A1 (110074888): V-type proton ATPase 116 kDa subunit a isoform X1 [K02154]
* ATP6V0A2 (110076588): V-type proton ATPase 116 kDa subunit a [K02154]
* ATP6V0A4 (110082682): V-type proton ATPase 116 kDa subunit a [K02154]
* TCIRG1 (110085637): V-type proton ATPase 116 kDa subunit a isoform X1 [K02154]
* ATP6V0C (110089806): V-type H+-transporting ATPase 16kDa proteolipid subunit [K02155]
* ATP6V0B (110073735): V-type H+-transporting ATPase 21kDa proteolipid subunit [K03661]
* ATP6AP1 (110078599): V-type H+-transporting ATPase S1 subunit [K03662]
* 110084063: V-type H+-transporting ATPase S1 subunit [K03662]
* LAMTOR3 (110085345): ragulator complex protein LAMTOR3 [K04370]
* CLTA (110077844): clathrin light chain A isoform X1 [K04644]
* CLTB (110077720): clathrin light chain B [K04645]
* CLTC (110075547): clathrin heavy chain 1 [K04646]
* CLTCL1 (110090735): clathrin heavy chain 1-like [K04646]
* MCOLN1 (110077986): LOW QUALITY PROTEIN: mucolipin-1 [K04992]
* MCOLN2 (110079747): mucolipin-2 isoform X1 [K04993]
* MCOLN3 (110079755): mucolipin-3 isoform X1 [K04994]
* CLCN7 (110089113): chloride channel 7 [K05016]
* TLR3 (110083608): toll-like receptor 3 isoform X1 [K05401]
* 110075448: toll-like receptor 7 [K05404]
* ABCA2 (110078835): ATP-binding cassette sub-family A member 2 [K05642]
* ABCA5 (110077806): ATP-binding cassette sub-family A member 5 [K05648]
* 110077807: ATP-binding cassette sub-family A member 5-like isoform X1 [K05648]
* ABCB9 (110083891): ATP-binding cassette sub-family B member 9 [K05656]
* PLA2G15 (110085503): group XV phospholipase A2 [K06129; EC 3.1.1.5]
* 110071987: LOW QUALITY PROTEIN: uncharacterized protein LOC110071987 [K06497]
* CD63 (110073784): CD63 antigen [K06497]
* 110083015: tetraspanin-6-like [K06497]
* LAMP1 (110074111): lysosome-associated membrane glycoprotein 1 [K06528]
* LAMP2 (110089989): lysosome-associated membrane glycoprotein 2 isoform X1 [K06528]
* CD164 (110083138): sialomucin core protein 24 isoform X1 [K06546]
* LAMP3 (110086065): lysosome-associated membrane glycoprotein 3 [K06562]
* IGF2R (110087416): cation-independent mannose-6-phosphate receptor isoform X1 [K06564]
* MTOR (110073225): serine/threonine-protein kinase mTOR isoform X1 [K07203; EC 2.7.11.1]
* RPTOR (110090060): regulatory associated protein of mTOR [K07204]
* 110078636: ras-related protein Rab-7a-like isoform X1 [K07897; EC 3.6.5.2]
* RAB7A (110081407): ras-related protein Rab-7a [K07897; EC 3.6.5.2]
* ARL8A (110073391): ADP-ribosylation factor-like protein 8 [K07955]
* ARL8B (110088202): ADP-ribosylation factor-like protein 8 [K07955]
* SLC2A6 (110079590): solute carrier family 2, facilitated glucose transporter member 6 [K08144]
* GNPTAB (110082687): N-acetylglucosamine-1-phosphotransferase subunits alpha/beta isoform X1 [K08239; EC 2.7.8.17]
* MLST8 (110085041): target of rapamycin complex subunit LST8 [K08266]
* 110072889: biogenesis of lysosome-related organelles complex 1 subunit 4 [K08366]
* STX17 (110091276): syntaxin 17 [K08491]
* SNAP29 (110070012): synaptosomal-associated protein 29 [K08509]
* VAMP8 (110072080): vesicle-associated membrane protein 8 [K08512]
* VAMP7 (110088394): vesicle-associated membrane protein 7 isoform X1 [K08515]
* CTSZ (110084725): cathepsin Z-like [K08568; EC 3.4.18.1]
* CTSZ (110084731): cathepsin Z [K08568; EC 3.4.18.1]
* CTSW (110069805): cathepsin W [K08569; EC 3.4.22.-]
* TFE3 (110081166): transcription factor E3 [K09105]
* MITF (110077705): microphthalmia-associated transcription factor isoform X1 [K09455]
* GNPTG (110085033): N-acetylglucosamine-1-phosphate transferase, gamma subunit [K10087]
* M6PR (110090844): cation-dependent mannose-6-phosphate receptor [K10089]
* 110083669: heparan-alpha-glucosaminide N-acetyltransferase-like [K10532; EC 2.3.1.78]
* HGSNAT (110086321): heparan-alpha-glucosaminide N-acetyltransferase isoform X1 [K10532; EC 2.3.1.78]
* TELO2 (110089804): telomere length regulation protein TEL2 homolog [K11137]
* AP2A2 (110074185): AP-2 complex subunit alpha-2 isoform X1 [K11824]
* AP2A1 (110079132): AP-2 complex subunit alpha-1 isoform X1 [K11824]
* AP2B1 (110084545): AP-2 complex subunit beta-1 [K11825]
* AP2M1 (110090050): AP-2 complex subunit mu-1 [K11826]
* AP2S1 (110075632): AP-2 complex subunit sigma-1 [K11827]
* SLC17A5 (110075013): sialin isoform X1 [K12301]
* ENTPD4 (110072190): ectonucleoside triphosphate diphosphohydrolase 4 isoform X1 [K12305; EC 3.6.1.6]
* MFSD8 (110072846): major facilitator superfamily domain-containing protein 8 [K12307]
* 110089827: major facilitator superfamily domain-containing protein 8-like isoform X1 [K12307]
* GLB1 (110070703): beta-galactosidase [K12309; EC 3.2.1.23]
* 110079731: di-N-acetylchitobiase [K12310; EC 3.2.1.-]
* CTBS (110079742): di-N-acetylchitobiase [K12310; EC 3.2.1.-]
* MAN2B1 (110082637): lysosomal alpha-mannosidase isoform X1 [K12311; EC 3.2.1.24]
* 110084704: lysosomal alpha-glucosidase-like [K12316; EC 3.2.1.20]
* GAA (110090137): LOW QUALITY PROTEIN: lysosomal alpha-glucosidase [K12316; EC 3.2.1.20]
* SLC11A1 (110078200): natural resistance-associated macrophage protein 1 isoform X1 [K12347]
* ASAH1 (110077885): acid ceramidase [K12348; EC 3.5.1.23]
* SMPD1 (110078105): sphingomyelin phosphodiesterase [K12350; EC 3.1.4.12]
* CLN6 (110086899): ceroid-lipofuscinosis neuronal protein 6 [K12359]
* CLN8 (110073432): ceroid-lipofuscinosis neuronal protein 8 [K12360]
* HEXA (110084382): beta-hexosaminidase subunit alpha [K12373; EC 3.2.1.52]
* HEXB (110084580): beta-hexosaminidase subunit beta [K12373; EC 3.2.1.52]
* ARSG (110077811): arylsulfatase G [K12381; EC 3.1.6.-]
* 110073667: prosaposin-like isoform X1 [K12382]
* PSAP (110073677): LOW QUALITY PROTEIN: prosaposin [K12382]
* GM2A (110087961): ganglioside GM2 activator [K12383]
* SCARB2 (110085244): lysosome membrane protein 2 [K12384]
* NPC1 (110074931): Niemann-Pick C1 protein [K12385]
* CTNS (110087375): cystinosin isoform X1 [K12386]
* LAPTM4A (110074248): lysosomal-associated transmembrane protein [K12387]
* LAPTM4B (110074769): lysosomal-associated transmembrane protein [K12387]
* SORT1 (110085278): sortilin [K12388]
* CLN3 (110078555): battenin [K12389]
* CLN5 (110073856): ceroid-lipofuscinosis neuronal protein 5 [K12390]
* AP1G1 (110076273): AP-1 complex subunit gamma-1 [K12391]
* AP1G2 (110087821): AP-1 complex subunit gamma-1 [K12391]
* AP1B1 (110082896): AP-1 complex subunit beta-1 [K12392]
* AP1M1 (110072545): AP-1 complex subunit mu [K12393]
* AP1M2 (110077983): AP-1 complex subunit mu [K12393]
* AP1S2 (110075447): AP-1 complex subunit sigma 1/2 [K12394]
* AP1S1 (110077426): AP-1 complex subunit sigma 1/2 [K12394]
* AP1S3 (110079965): AP-1 complex subunit sigma-3 [K12395]
* AP3D1 (110072438): AP-3 complex subunit delta [K12396]
* AP3B2 (110084449): AP-3 complex subunit beta [K12397]
* AP3B1 (110084589): AP-3 complex subunit beta [K12397]
* AP3M2 (110072151): AP-3 complex subunit mu [K12398]
* AP3M1 (110077798): AP-3 complex subunit mu [K12398]
* AP3S1 (110072049): AP-3 complex subunit sigma [K12399]
* AP4E1 (110077242): AP-4 complex subunit epsilon-1 [K12400]
* AP4B1 (110072329): AP-4 complex subunit beta-1 [K12401]
* AP4M1 (110086213): AP-4 complex subunit mu-1 [K12402]
* AP4S1 (110076366): AP-4 complex subunit sigma-1 [K12403]
* GGA1 (110075946): ADP-ribosylation factor-binding protein GGA [K12404]
* GGA2 (110085028): ADP-ribosylation factor-binding protein GGA [K12404]
* GGA3 (110085810): ADP-ribosylation factor-binding protein GGA [K12404]
* CTSA (110086236): lysosomal protective protein [K13289; EC 3.4.16.5]
* NPC2 (110079087): epididymal secretory protein E1 [K13443]
* SUMF1 (110088198): sulfatase-modifying factor 1 [K13444; EC 1.8.3.7]
* TPCN2 (110073509): two pore calcium channel protein 2 [K14077]
* 110087968: proton-coupled amino acid transporter 1-like [K14209]
* SLC36A4 (110091359): proton-coupled amino acid transporter 4 [K14209]
* ACP5 (110077959): tartrate-resistant acid phosphatase type 5 [K14379; EC 3.1.3.2]
* ACP2 (110082012): lysosomal acid phosphatase [K14410; EC 3.1.3.2]
* SLC15A4 (110076598): solute carrier family 15 member 4 [K14638]
* SLC15A3 (110078384): solute carrier family 15 member 3 [K14638]
* SLC38A9 (110085390): sodium-coupled neutral amino acid transporter 9 [K14995]
* SLC29A3 (110073679): equilibrative nucleoside transporter 3 [K15014]
* SLC29A1 (110074668): equilibrative nucleoside transporter 1 [K15014]
* SLC29A2 (110091760): LOW QUALITY PROTEIN: equilibrative nucleoside transporter 2 [K15014]
* TFEB (110080514): transcription factor EB [K15590]
* AKT1S1 (110078574): proline-rich AKT1 substrate 1 [K16184]
* 110080174: Ras-related GTP-binding protein A/B [K16185]
* RRAGD (110076136): Ras-related GTP-binding protein C/D [K16186]
* RRAGC (110082785): Ras-related GTP-binding protein C/D [K16186]
* LAMTOR5 (110087989): ragulator complex protein LAMTOR5 [K16344]
* BLOC1S2 (110087235): biogenesis of lysosome-related organelles complex 1 subunit 2 [K16750]
* TPCN1 (110086274): two pore calcium channel protein 1 [K16896]
* VPS26B (110078218): vacuolar protein sorting-associated protein 26A/B [K18466]
* VPS26A (110086785): vacuolar protein sorting-associated protein 26A/B [K18466]
* 110070886: vacuolar protein sorting-associated protein 29 [K18467]
* VPS29 (110083851): vacuolar protein sorting-associated protein 29 [K18467]
* VPS35 (110076325): vacuolar protein sorting-associated protein 35 [K18468]
* AP5B1 (110069900): LOW QUALITY PROTEIN: AP-5 complex subunit beta-1 [K19022]
* AP5M1 (110091125): AP-5 complex subunit mu-1 [K19023]
* AP5S1 (110079846): AP-5 complex subunit sigma-1 [K19024]
* AP5Z1 (110091554): AP-5 complex subunit zeta-1 [K19025]
* SPG11 (110089275): spatacsin isoform X1 [K19026]
* ZFYVE26 (110082481): zinc finger FYVE domain-containing protein 26 [K19027]
* LITAF (110087060): lipopolysaccharide-induced tumor necrosis factor-alpha factor [K19363]
* 110090428: lipopolysaccharide-induced tumor necrosis factor-alpha factor homolog [K19363]
* VPS13C (110074512): vacuolar protein sorting-associated protein 13A/C [K19525]
* VPS13A (110075999): vacuolar protein sorting-associated protein 13A/C [K19525]
* SNAPIN (110088471): SNARE-associated protein Snapin [K20002]
* OSBPL1A (110074948): oxysterol-binding protein-related protein 1/2 [K20174]
* OSBPL2 (110086877): oxysterol-binding protein-related protein 1/2 [K20174]
* VPS11 (110079076): vacuolar protein sorting-associated protein 11 homolog isoform X1 [K20179]
* VPS16 (110086598): vacuolar protein sorting-associated protein 16 homolog [K20180]
* VPS18 (110079022): vacuolar protein sorting-associated protein 18 homolog [K20181]
* VPS33A (110083843): vacuolar protein sorting-associated protein 33A [K20182]
* VPS39 (110079015): vam6/Vps39-like protein isoform X1 [K20183]
* VPS41 (110076194): vacuolar protein sorting-associated protein 41 homolog isoform X1 [K20184]
* BLOC1S1 (110073766): biogenesis of lysosome-related organelles complex 1 subunit 1 [K20185]
* BLOC1S5 (110080869): biogenesis of lysosome-related organelles complex 1 subunit 5 [K20187]
* BLOC1S6 (110077266): biogenesis of lysosome-related organelles complex 1 subunit 6 [K20188]
* DTNBP1 (110081682): dysbindin [K20189]
* LAMTOR1 (110078127): ragulator complex protein LAMTOR1 [K20397]
* LAMTOR2 (110091225): ragulator complex protein LAMTOR2 [K20398]
* LAMTOR4 (110077428): ragulator complex protein LAMTOR4 [K20399]
* DEPTOR (110080554): DEP domain-containing mTOR-interacting protein [K20402]
* 110087581: DEP domain-containing mTOR-interacting protein [K20402]
* TTI1 (110088949): TELO2-interacting protein 1 homolog [K20403]
* OSBP (110078326): oxysterol-binding protein 1 [K20456]
* OSBPL3 (110073063): oxysterol-binding protein-related protein 3/6/7 [K20463]
* OSBPL7 (110074861): oxysterol-binding protein-related protein 3/6/7 [K20463]
* OSBPL6 (110084617): oxysterol-binding protein-related protein 3/6/7 [K20463]
* OSBPL5 (110076536): oxysterol-binding protein-related protein 5 isoform X1 [K20464]
* KXD1 (110090590): KxDL motif-containing protein 1 [K20818]
* BORCS5 (110074974): BLOC-1 related complex subunit 5 [K20819]
* BORCS6 (110090081): BLOC-1 related complex subunit 6 [K20820]
* BORCS7 (110077625): BLOC-1 related complex subunit 7 [K20821]
* BORCS8 (110072548): BLOC-1 related complex subunit 8 [K20822]
* SLC11A2 (110074391): natural resistance-associated macrophage protein 2 [K21398]
* FIG4 (110083139): polyphosphoinositide phosphatase isoform X1 [K22913; EC 3.1.3.-]
* PLEKHM1 (110090739): pleckstrin homology domain-containing family M member 1 isoform X1 [K23282]
* OSTM1 (110083143): osteopetrosis-associated transmembrane protein 1 (chloride channel 7 beta subunit) [K23863]
* DMXL1 (110072055): rabconnectin-3a [K24155]
* DMXL2 (110077298): rabconnectin-3a [K24155]
* ROGDI (110087123): protein rogdi [K24628]
* WDR7 (110082626): rabconnectin-3b [K24738]
* TMEM175 (110070310): endosomal/lysomomal potassium channel TMEM175 [K24915]
* NCOA7 (110077572): nuclear receptor coactivator 7 [K25442]
* LYSET (110083641): lysosomal enzyme trafficking factor [K26747]
* GPR155 (110085212): lysosomal cholesterol signaling protein [K28455]
